L-lysine degradation via saccharopine pathway in Eutypa lata UCREL1

Class: Amino-acid degradation. Proteins placed by automatic annotation (unreviewed entries).

Other members. Genes: UCREL1_3401 (M7TSE9)
